thioredoxin pathway

Organism: Carica papaya
Source: PapayaCyc enzyme list, placed on PMN pathways by enzyme name (computationally predicted pathway/genome database)

Reaction steps:
1. an oxidized thioredoxin + NADPH + H+ => a reduced thioredoxin + NADP+ (EC 1.8.1.9; THIOREDOXIN-REDUCT-NADPH-RXN)
   enzyme: thioredoxin reductase, encoded by EVM.TU.SUPERCONTIG_85.59, EVM.TU.SUPERCONTIG_87.73, EVM.TU.SUPERCONTIG_9.178, EVM.TU.SUPERCONTIG_9.183, EVM.TU.SUPERCONTIG_967.2, EVM.TU.SUPERCONTIG_6.198, EVM.TU.SUPERCONTIG_108.33, EVM.TU.SUPERCONTIG_6.349, evm.TU.contig_34363, EVM.TU.SUPERCONTIG_115.53, EVM.TU.SUPERCONTIG_70.114, EVM.TU.SUPERCONTIG_16.133, EVM.TU.SUPERCONTIG_17.30
   follows step 2
2. a reduced thioredoxin + an oxidized electron carrier => an oxidized thioredoxin + a reduced two electron carrier (THIOREDOXIN-RXN)
   no enzyme is linked to this step in the database

Genes (13): EVM.TU.SUPERCONTIG_85.59, EVM.TU.SUPERCONTIG_87.73, EVM.TU.SUPERCONTIG_9.178, EVM.TU.SUPERCONTIG_9.183, EVM.TU.SUPERCONTIG_967.2, EVM.TU.SUPERCONTIG_6.198, EVM.TU.SUPERCONTIG_108.33, EVM.TU.SUPERCONTIG_6.349, evm.TU.contig_34363, EVM.TU.SUPERCONTIG_115.53, EVM.TU.SUPERCONTIG_70.114, EVM.TU.SUPERCONTIG_16.133, EVM.TU.SUPERCONTIG_17.30

Identifier: THIOREDOX-PWY
Pathway class: Reductant Biosynthesis
Evidence in the reference record: experimental

Summary (from the reference record of this pathway):
General background: Thioredoxins are ubiquitous small proteins, i.e. thiol:disulfide oxidoreductases, which contain a reactive disulfide bridge. Therefore reduced thioredoxins have the ability to regulate a vast number of physiological functions by reducing disulfide bridges on target proteins. The so oxidized thiredoxins are then reduced back by thioredoxin reductases; the cyclic process referred to as thioredoxin system [PMID 15012197]. Thioredoxins are found in different cellular components such as cytosol (TRXh), mitochondria and chloroplasts (TRXm, f, x and y). Those thioredoxins are reduced by different electron donor systems; the chloroplastic thioredoxins using ferredoxin and the cytosolic/mitochondrial thioredoxins NADPH as electron source [PMID 15642341]. About the pathway: Two genes (NTRA, NTRB) encoding cytosolic and mitochondrial isoforms of thioredoxin disulfide reductase have been identified and partially characterized in Arabidopsis thaliana [PMID 8308900]. Using knock-out mutants of Arabidopsis the two genes have been shown to both express two splice variants each, encoding for cytosolic and mitochondrial isoforms. The results indicate that NTRA codes mainly for the cytosolic isoform and NTRB represents the major mitochondrial form [PMID 8308900] [PMID 15642341]. Recently a third isoform NTRC has been identified in rice which counterpart in Arabidopsis thaliana appears to be involved in plant protection against oxidative stress [PMID 15292215].
